A KEGG organism pathway
Organism: Vallitalea pronyensis (Prokaryotes > Bacteria > Clostridia > Vallitalea)
Genes are placed on KEGG's reference pathway by orthology. The organism may not use every step.

## Reactions
L-Tyrosine <=> 3-(4-Hydroxyphenyl)pyruvate. L-Tyrosine + 2-Oxoglutarate <=> 3-(4-Hydroxyphenyl)pyruvate + L-Glutamate (R00734, EC 2.6.1.1, 2.6.1.9). Catalysed by aspartate aminotransferase: HZI73_12460; histidinol-phosphate aminotransferase: hisC (HZI73_13845); aspartate aminotransferase: HZI73_03395.
Prephenate => 3-(4-Hydroxyphenyl)pyruvate. Prephenate + NAD+ <=> 3-(4-Hydroxyphenyl)pyruvate + CO2 + NADH + H+ (R01728, EC 1.3.1.12). Catalysed by prephenate dehydrogenase: HZI73_11395.

Name of this pathway: Novobiocin biosynthesis - Vallitalea pronyensis
KEGG pathway vpy00401
Class: Metabolism > Biosynthesis of other secondary metabolites
